FMN biosynthesis in Stenotrophomonas beteli

Class: Cofactor biosynthesis. Proteins placed by automatic annotation (unreviewed entries).

Sub-pathway: FMN from riboflavin (ATP route)
Step 1 of 1: riboflavin kinase (EC 2.7.1.26); FAD synthase (EC 2.7.7.2). Genes: ARC23_08330 (A0A0R0B4H3)
  riboflavin + ATP = FMN + ADP + H(+) [RHEA:14357]
  FMN + ATP + H(+) = FAD + diphosphate [RHEA:17237]
